Organism: Populus trichocarpa
Source: PoplarCyc Gramene table (computationally predicted pathway/genome database)
The source copy stores no step order; order and directions below are inferred from shared metabolites.

Reactions in order:
1. S-adenosyl-L-methionine + a 2-[(3S)-3-amino-3-carboxypropyl]-L-histidine-[translation elongation factor 2] => a 2-[(3S)-3-carboxy-3-(methylammonio)propyl]-L-histidine-[translation elongation factor 2] + H+ + S-adenosyl-L-homocysteine (EC 2.1.1.98)
   enzyme: diphthine synthase, encoded by GDPS-49064
2. S-adenosyl-L-methionine + a 2-[(3S)-3-carboxy-3-(methylammonio)propyl]-L-histidine-[translation elongation factor 2] => a 2-[(3S)-3-carboxy-3-(dimethylammonio)propyl]-L-histidine-[translation elongation factor 2] + S-adenosyl-L-homocysteine + H+ (EC 2.1.1.98)
   enzyme: diphthine synthase, encoded by GDPS-49064
3. S-adenosyl-L-methionine + a 2-[(3S)-3-carboxy-3-(dimethylammonio)propyl]-L-histidine-[translation elongation factor 2] => a diphthine-[translation elongation factor 2] + S-adenosyl-L-homocysteine + H+ (EC 2.1.1.98)
   enzyme: diphthine synthase, encoded by GDPS-49064

Genes (1): GDPS-49064

Pathway name: diphthamide biosynthesis

Identifier: PWY-6482
Pathway class: Modification of Amino Acid Within Proteins
Evidence in the reference record: computational

Summary (from the reference record of this pathway):
Summary from MetaCyc:

Diphthamide is a unique posttranslationally modified histidine residue found only in translation elongation factor 2 (eEF-2). This factor is found in archaebacteria and in all eukaryotes, but not in eubacteria, and is conserved from archaebacteria to humans. The role of diphthamide is still not understood. Mutants defective in its biosynthesis are viable in yeast, but mutant mice are retarded in growth and development, and almost always die before birth [PMID 16648478, 18765564]. A potential role of diphthamide may be to protect ribosomes fom ribosome-inactivating proteins (such as ricin), which are widely distributed in nature [PMID 18460012].

The conversion of L-histidine to Diphthamide is a complex process. It starts by the transfer of a 3-amino-3-carboxypropyl moiety from S-adenosyl-L-methionine. Four different genes of Saccharomyces cerevisiae have been shown to be required for this step. Three of these genes, G-11954, G-11955 and G-11956, are believed to form a 2-(3-amino-3-carboxypropyl)histidine synthase complex [PMID 8406038, 15485916]. The fourth gene, G3O-31725, is similar to DnaJ-type chaperones, and is assumed to be responsible for the proper folding of one or more of the other DPH proteins [PMID 15485916].

The next step, catalyzed by the G-11958-encoded diphthine synthase, is the transfer of three methyl groups, donated by three molecules of S-adenosyl-L-methionine, to form a diphtine residue [PMID 1508200]. The last step is the amidation of diphtine to diphthamide, catalyzed by the G-15503-encoded diphthine—ammonia ligase [PMID 23169644].

Diphthamide serves as the target for two important bacterial toxins - the diphtheria toxin (DT) and the Pseudomonas endotoxin A. Both toxins catalyze the transfer of ADP-D-ribose from NAD+ to a diphthamide-[translation elongation factor 2] on eEF-2, inactivating it and halting cellular protein synthesis, causing cell death [PMID 15485916]. By targeting this unique modified amino acid which does not exist in bacteria, these pathogens are able to shut down the eukaryotic protein synthesis machinery without jeopardizing their own system.
